Phospholipid metabolism in Rugamonas fusca

Class: Lipid metabolism. Proteins placed by automatic annotation (unreviewed entries).

Member: acyl phosphate:glycerol-3-phosphate acyltransferase (EC 2.3.1.275). Genes: plsY (H3H36_23200, A0A7W2EM33)
  an acyl phosphate + sn-glycerol 3-phosphate = a 1-acyl-sn-glycero-3-phosphate + phosphate [RHEA:34075]
Member: phosphate acyltransferase (EC 2.3.1.274). Genes: plsX (H3H36_23710, A0A7W2I9A7)
  a fatty acyl-[ACP] + phosphate = an acyl phosphate + holo-[ACP] [RHEA:42292]
